# Phosphatidylinositol signaling system - Egretta garzetta (little egret)
KEGG pathway egz04070
Organism: Egretta garzetta (little egret) (Eukaryotes > Animals > Birds > other Neoaves)
Genes are placed on KEGG's reference pathway by orthology. The organism may not use every step.
Only part of this genome's gene assignments is listed here.
Class: Environmental Information Processing > Signal transduction

Reactions
* 1D-myo-Inositol 3-phosphate => myo-Inositol. 1D-myo-Inositol 3-phosphate + H2O <=> myo-Inositol + Orthophosphate (R01187, EC 3.1.3.25). Catalysed by myo-inositol-1(or 4)-monophosphatase: IMPA1 (104122359), IMPA2 (104132884).
* 1-Phosphatidyl-D-myo-inositol => 1,2-Diacyl-sn-glycerol + Inositol 1-phosphate. 1-Phosphatidyl-D-myo-inositol + H2O <=> Inositol 1-phosphate + 1,2-Diacyl-sn-glycerol (R03332, EC 3.1.4.11). Catalysed by phosphatidylinositol phospholipase C, gamma-1: 104128859, PLCG1 (104132170); phosphatidylinositol phospholipase C, delta: PLCD1 (104130960), PLCD3 (104132360), PLCD4 (104132408); phosphatidylinositol phospholipase C, beta: PLCB2 (104131359), PLCB4 (104132995), PLCB1 (104133001); phosphatidylinositol phospholipase C, gamma-2: PLCG2 (104133768); phosphatidylinositol phospholipase C, epsilon: PLCE1 (104129054); phosphatidylinositol phospholipase C, zeta: PLCZ1 (104135118).
* Inositol 1-phosphate => myo-Inositol. Inositol 1-phosphate + H2O <=> myo-Inositol + Orthophosphate (R01185, EC 3.1.3.25). Catalysed by myo-inositol-1(or 4)-monophosphatase: IMPA1, IMPA2.
* 1,2-Diacyl-sn-glycerol => Phosphatidate. ATP + 1,2-Diacyl-sn-glycerol <=> ADP + Phosphatidate (R02240, EC 2.7.1.107). Catalysed by diacylglycerol kinase (ATP): DGKE (104123728), DGKI (104126069), DGKD (104126902), 104131289, DGKH (104131987), DGKK (104133020), DGKZ (104134113), DGKQ (104135052), DGKB (104135121).
* Phosphatidate => CDP-diacylglycerol. CTP + Phosphatidate <=> Diphosphate + CDP-diacylglycerol (R01799, EC 2.7.7.41). Catalysed by phosphatidate cytidylyltransferase: CDS1 (104127347), CDS2 (104130371).
* 1-Phosphatidyl-D-myo-inositol => 1-Phosphatidyl-1D-myo-inositol 4-phosphate. ATP + 1-Phosphatidyl-D-myo-inositol <=> ADP + 1-Phosphatidyl-1D-myo-inositol 4-phosphate (R03361, EC 2.7.1.67). Catalysed by phosphatidylinositol 4-kinase A: PI4KA (104128945); phosphatidylinositol 4-kinase type 2: PI4K2A (104132254), PI4K2B (104134492); phosphatidylinositol 4-kinase B: PI4KB (104130564).
* 1-Phosphatidyl-1D-myo-inositol 4-phosphate => 1-Phosphatidyl-D-myo-inositol 4,5-bisphosphate. ATP + 1-Phosphatidyl-1D-myo-inositol 4-phosphate <=> ADP + 1-Phosphatidyl-D-myo-inositol 4,5-bisphosphate (R03469, EC 2.7.1.68). Catalysed by 1-phosphatidylinositol-4-phosphate 5-kinase: PIP5K1B (104123826), PIP5K1C (104125051), PIP5K1A (104130566).
* 1-Phosphatidyl-D-myo-inositol 4,5-bisphosphate => D-myo-Inositol 1,4,5-trisphosphate + 1,2-Diacyl-sn-glycerol. 1-Phosphatidyl-D-myo-inositol 4,5-bisphosphate + H2O <=> D-myo-Inositol 1,4,5-trisphosphate + 1,2-Diacyl-sn-glycerol (R03435, EC 3.1.4.11). Catalysed by phosphatidylinositol phospholipase C, gamma-1: 104128859, PLCG1; phosphatidylinositol phospholipase C, delta: PLCD1, PLCD3, PLCD4; phosphatidylinositol phospholipase C, beta: PLCB2, PLCB4, PLCB1; phosphatidylinositol phospholipase C, gamma-2: PLCG2; phosphatidylinositol phospholipase C, epsilon: PLCE1; phosphatidylinositol phospholipase C, zeta: PLCZ1.
* D-myo-Inositol 1,4,5-trisphosphate => 1D-myo-Inositol 1,4-bisphosphate. D-myo-Inositol 1,4,5-trisphosphate + H2O <=> 1D-myo-Inositol 1,4-bisphosphate + Orthophosphate (R03394, EC 3.1.3.56). Catalysed by inositol polyphosphate 5-phosphatase INPP5A: INPP5A (104128277).
* myo-Inositol 4-phosphate => myo-Inositol. myo-Inositol 4-phosphate + H2O <=> myo-Inositol + Orthophosphate (R01186, EC 3.1.3.25). Catalysed by myo-inositol-1(or 4)-monophosphatase: IMPA1, IMPA2.
* D-myo-Inositol 1,4,5-trisphosphate => 1D-myo-Inositol 1,3,4,5-tetrakisphosphate. ATP + D-myo-Inositol 1,4,5-trisphosphate <=> ADP + 1D-myo-Inositol 1,3,4,5-tetrakisphosphate (R03433, EC 2.7.1.127). Catalysed by 1D-myo-inositol-triphosphate 3-kinase: ITPKA (104127566), ITPKB (104134590).
* 1D-myo-Inositol 1,3,4,5-tetrakisphosphate => 1D-myo-Inositol 1,3,4-trisphosphate. 1D-myo-Inositol 1,3,4,5-tetrakisphosphate + H2O <=> 1D-myo-Inositol 1,3,4-trisphosphate + Orthophosphate (R03430, EC 3.1.3.56). Catalysed by inositol polyphosphate 5-phosphatase INPP5A: INPP5A.
* 1D-myo-Inositol 1,3,4-trisphosphate => 1D-myo-Inositol 1,3,4,6-tetrakisphosphate. ATP + 1D-myo-Inositol 1,3,4-trisphosphate <=> ADP + 1D-myo-Inositol 1,3,4,6-tetrakisphosphate (R03429, EC 2.7.1.159). Catalysed by inositol-1,3,4-trisphosphate 5/6-kinase / inositol-tetrakisphosphate 1-kinase: ITPK1 (104135355).
* 1D-myo-Inositol 1,3,4,6-tetrakisphosphate => 1D-myo-Inositol 1,3,4,5,6-pentakisphosphate. ATP + 1D-myo-Inositol 1,3,4,6-tetrakisphosphate <=> ADP + 1D-myo-Inositol 1,3,4,5,6-pentakisphosphate (R03478, EC 2.7.1.140). Catalysed by inositol-polyphosphate multikinase: IPMK (104128403).
* 1D-myo-Inositol 1,3,4,5,6-pentakisphosphate => Phytic acid. Phytic acid + ADP <=> 1D-myo-Inositol 1,3,4,5,6-pentakisphosphate + ATP (R05202, EC 2.7.1.158). Catalysed by inositol-pentakisphosphate 2-kinase: IPPK (104124326).
* Phytic acid => 1-Diphosinositol pentakisphosphate. ATP + Phytic acid <=> ADP + 1-Diphosinositol pentakisphosphate (R05799, EC 2.7.4.24). Catalysed by inositol-hexakisphosphate/diphosphoinositol-pentakisphosphate 1-kinase: PPIP5K1 (104125988), PPIP5K2 (104135034).
* 1-Diphosinositol pentakisphosphate => 1D-myo-Inositol 1,5-bis(diphosphate) 2,3,4,6-tetrakisphosphate. ATP + 1-Diphosinositol pentakisphosphate <=> ADP + 1D-myo-Inositol 1,5-bis(diphosphate) 2,3,4,6-tetrakisphosphate (R10548, EC 2.7.4.21). Catalysed by inositol-hexakisphosphate 5-kinase: IP6K3 (104125722), IP6K2 (104126716), IP6K1 (104132550).
* Phytic acid => 5-PP-InsP5. ATP + Phytic acid <=> ADP + 5-PP-InsP5 (R09087, EC 2.7.4.21). Catalysed by inositol-hexakisphosphate 5-kinase: IP6K3, IP6K2, IP6K1.
* 5-PP-InsP5 => 1D-myo-Inositol 1,5-bis(diphosphate) 2,3,4,6-tetrakisphosphate. ATP + 5-PP-InsP5 <=> ADP + 1D-myo-Inositol 1,5-bis(diphosphate) 2,3,4,6-tetrakisphosphate (R08964, EC 2.7.4.24). Catalysed by inositol-hexakisphosphate/diphosphoinositol-pentakisphosphate 1-kinase: PPIP5K1, PPIP5K2.
* 1D-myo-Inositol 1,3,4-trisphosphate => D-myo-Inositol 1,3-bisphosphate. 1D-myo-Inositol 1,3,4-trisphosphate + H2O <=> D-myo-Inositol 1,3-bisphosphate + Orthophosphate (R10950, EC 3.1.3.66). Catalysed by inositol polyphosphate-4-phosphatase: INPP4A (104125227), INPP4B (104130577).
* D-myo-Inositol 1,3-bisphosphate => Inositol 1-phosphate. D-myo-Inositol 1,3-bisphosphate + H2O <=> Inositol 1-phosphate + Orthophosphate (R03330, EC 3.1.3.64). Catalysed by myotubularin: MTM1 (104124081).
* 1D-myo-Inositol 1,3,4,5-tetrakisphosphate => 1D-myo-Inositol 1,3,4,5,6-pentakisphosphate. ATP + 1D-myo-Inositol 1,3,4,5-tetrakisphosphate <=> ADP + 1D-myo-Inositol 1,3,4,5,6-pentakisphosphate (R10953, EC 2.7.1.151). Catalysed by inositol-polyphosphate multikinase: IPMK.
* D-myo-Inositol 1,4,5-trisphosphate => 1D-myo-Inositol 1,4,5,6-tetrakisphosphate. ATP + D-myo-Inositol 1,4,5-trisphosphate <=> ADP + 1D-myo-Inositol 1,4,5,6-tetrakisphosphate (R05800, EC 2.7.1.151). Catalysed by inositol-polyphosphate multikinase: IPMK.
* 1D-myo-Inositol 1,4,5,6-tetrakisphosphate => 1D-myo-Inositol 1,3,4,5,6-pentakisphosphate. ATP + 1D-myo-Inositol 1,4,5,6-tetrakisphosphate <=> ADP + 1D-myo-Inositol 1,3,4,5,6-pentakisphosphate (R05801, EC 2.7.1.151). Catalysed by inositol-polyphosphate multikinase: IPMK.
* 1-Phosphatidyl-D-myo-inositol 4,5-bisphosphate => 1-Phosphatidyl-1D-myo-inositol 4-phosphate. 1-Phosphatidyl-D-myo-inositol 4,5-bisphosphate + H2O <=> 1-Phosphatidyl-1D-myo-inositol 4-phosphate + Orthophosphate (R04404, EC 3.1.3.36). Catalysed by inositol polyphosphate 5-phosphatase INPP5B/F: OCRL (104121748), INPP5B (104129194); inositol polyphosphate 5-phosphatase INPP5E: INPP5E (104129345); synaptojanin: SYNJ1 (104128222), SYNJ2 (104131176).
* 1-Phosphatidyl-1D-myo-inositol 4-phosphate => 1-Phosphatidyl-1D-myo-inositol 3,4-bisphosphate. ATP + 1-Phosphatidyl-1D-myo-inositol 4-phosphate <=> ADP + 1-Phosphatidyl-1D-myo-inositol 3,4-bisphosphate (R05795, EC 2.7.1.154). Catalysed by phosphatidylinositol-4-phosphate 3-kinase: PIK3C2A (104123200), PIK3C2B (104125797), PIK3C2G (104135084); phosphoinositide-3-kinase regulatory subunit alpha/beta/delta: PIK3R1 (104124880), PIK3R3 (104126253), PIK3R2 (104135641).
* 1-Phosphatidyl-1D-myo-inositol 3,4-bisphosphate => 1-Phosphatidyl-1D-myo-inositol 3-phosphate. D-myo-Inositol 3,4-bisphosphate + H2O <=> 1D-myo-Inositol 3-phosphate + Orthophosphate (R04372, EC 3.1.3.66). Catalysed by inositol polyphosphate-4-phosphatase: INPP4A, INPP4B.
* 1-Phosphatidyl-1D-myo-inositol 3-phosphate => 1-Phosphatidyl-D-myo-inositol. 1-Phosphatidyl-1D-myo-inositol 3-phosphate + H2O <=> 1-Phosphatidyl-D-myo-inositol + Orthophosphate (R03363, EC 3.1.3.64, 3.1.3.67). Catalysed by myotubularin: MTM1; phosphatidylinositol-3,4,5-trisphosphate 3-phosphatase and dual-specificity protein phosphatase PTEN: PTEN (104125131).
* 1-Phosphatidyl-D-myo-inositol => 1-Phosphatidyl-1D-myo-inositol 3-phosphate. ATP + 1-Phosphatidyl-D-myo-inositol <=> ADP + 1-Phosphatidyl-1D-myo-inositol 3-phosphate (R03362, EC 2.7.1.137, 2.7.1.154). Catalysed by phosphatidylinositol 3-kinase: PIK3C3 (104134209); phosphatidylinositol-4-phosphate 3-kinase: PIK3C2A, PIK3C2B, PIK3C2G; phosphoinositide-3-kinase regulatory subunit alpha/beta/delta: PIK3R1, PIK3R3, PIK3R2.
* 1-Phosphatidyl-1D-myo-inositol 3-phosphate => 1-Phosphatidyl-1D-myo-inositol 3,5-bisphosphate. ATP + 1-Phosphatidyl-1D-myo-inositol 3-phosphate <=> ADP + 1-Phosphatidyl-1D-myo-inositol 3,5-bisphosphate (R05802, EC 2.7.1.150). Catalysed by 1-phosphatidylinositol-3-phosphate 5-kinase: PIKFYVE (104125088).
* 1-Phosphatidyl-1D-myo-inositol 3,5-bisphosphate => 1-Phosphatidyl-1D-myo-inositol 5-phosphate. 1-Phosphatidyl-1D-myo-inositol 3,5-bisphosphate + H2O <=> 1-Phosphatidyl-1D-myo-inositol 5-phosphate + Orthophosphate (R10928, EC 3.1.3.95). Catalysed by myotubularin: MTM1; myotubularin-related protein 1/2: MTMR1 (104124082), MTMR2 (104131718); myotubularin-related protein 3/4: MTMR3 (104129877), MTMR4 (104131880); myotubularin-related protein 6/7/8: MTMR8 (104127980), MTMR7 (104129444), MTMR6 (104131699); myotubularin-related protein 14: MTMR14 (104134774).
* 1-Phosphatidyl-1D-myo-inositol 5-phosphate => 1-Phosphatidyl-D-myo-inositol 4,5-bisphosphate. ATP + 1-Phosphatidyl-1D-myo-inositol 5-phosphate <=> ADP + 1-Phosphatidyl-D-myo-inositol 4,5-bisphosphate (R05803, EC 2.7.1.149). Catalysed by 1-phosphatidylinositol-5-phosphate 4-kinase: PIP4K2B (104124661), PIP4K2A (104125268).
* 1-Phosphatidyl-D-myo-inositol 4,5-bisphosphate => Phosphatidylinositol-3,4,5-trisphosphate. ATP + 1-Phosphatidyl-D-myo-inositol 4,5-bisphosphate <=> ADP + Phosphatidylinositol-3,4,5-trisphosphate (R04545, EC 2.7.1.153). Catalysed by phosphatidylinositol-4,5-bisphosphate 3-kinase catalytic subunit alpha/beta/delta: PIK3CA (104129991), PIK3CD (104133065), PIK3CB (104135481); phosphoinositide-3-kinase regulatory subunit alpha/beta/delta: PIK3R1, PIK3R3, PIK3R2.
* Phosphatidylinositol-3,4,5-trisphosphate => 1-Phosphatidyl-D-myo-inositol 4,5-bisphosphate. Phosphatidylinositol-3,4,5-trisphosphate + H2O <=> 1-Phosphatidyl-D-myo-inositol 4,5-bisphosphate + Orthophosphate (R04513, EC 3.1.3.67). Catalysed by phosphatidylinositol-3,4,5-trisphosphate 3-phosphatase and dual-specificity protein phosphatase PTEN: PTEN.
* 1-Phosphatidyl-D-myo-inositol 4,5-bisphosphate => 1-Phosphatidyl-1D-myo-inositol 5-phosphate. 1-Phosphatidyl-D-myo-inositol 4,5-bisphosphate + H2O <=> 1-Phosphatidyl-1D-myo-inositol 5-phosphate + Orthophosphate (R08981, EC 3.1.3.78). Catalysed by phosphatidylinositol-4,5-bisphosphate 4-phosphatase: PIP4P2 (104125810).
* Phosphatidylinositol-3,4,5-trisphosphate => 1-Phosphatidyl-1D-myo-inositol 3,4-bisphosphate. Phosphatidylinositol-3,4,5-trisphosphate + H2O <=> 1-Phosphatidyl-1D-myo-inositol 3,4-bisphosphate + Orthophosphate (R09827, EC 3.1.3.36, 3.1.3.86). Catalysed by inositol polyphosphate 5-phosphatase INPP5B/F: OCRL, INPP5B; phosphatidylinositol-3,4,5-trisphosphate 5-phosphatase 1: INPP5D (104126900); phosphatidylinositol-3,4,5-trisphosphate 5-phosphatase 2: INPPL1 (104135987); inositol polyphosphate 5-phosphatase INPP5E: INPP5E; synaptojanin: SYNJ1, SYNJ2.
* 1-Phosphatidyl-1D-myo-inositol 3,4-bisphosphate => 1-Phosphatidyl-1D-myo-inositol 4-phosphate. 1-Phosphatidyl-1D-myo-inositol 3,4-bisphosphate + H2O <=> 1-Phosphatidyl-1D-myo-inositol 4-phosphate + Orthophosphate (R06875, EC 3.1.3.64). Catalysed by myotubularin: MTM1.
* 1-Phosphatidyl-1D-myo-inositol 4-phosphate => 1,2-Diacyl-sn-glycerol + 1D-myo-Inositol 1,4-bisphosphate. 1-Phosphatidyl-1D-myo-inositol 4-phosphate + H2O <=> 1D-myo-Inositol 1,4-bisphosphate + 1,2-Diacyl-sn-glycerol (R10952, EC 3.1.4.11). Catalysed by phosphatidylinositol phospholipase C, gamma-1: 104128859, PLCG1; phosphatidylinositol phospholipase C, delta: PLCD1, PLCD3, PLCD4; phosphatidylinositol phospholipase C, beta: PLCB2, PLCB4, PLCB1; phosphatidylinositol phospholipase C, gamma-2: PLCG2; phosphatidylinositol phospholipase C, epsilon: PLCE1; phosphatidylinositol phospholipase C, zeta: PLCZ1.
* 1-Phosphatidyl-1D-myo-inositol 4-phosphate => 1-Phosphatidyl-D-myo-inositol. 1-Phosphatidyl-1D-myo-inositol 4-phosphate + H2O <=> 1-Phosphatidyl-D-myo-inositol + Orthophosphate (R11680, EC 3.1.3.-). Catalysed by phosphatidylinositol 4-phosphatase: SACM1L (104123484); phosphatidylinositol 4-phosphatase: INPP5F (104128602).
* 1-Phosphatidyl-D-myo-inositol => 1-Phosphatidyl-1D-myo-inositol 5-phosphate. ATP + 1-Phosphatidyl-D-myo-inositol <=> ADP + 1-Phosphatidyl-1D-myo-inositol 5-phosphate (R10951, EC 2.7.1.150). Catalysed by 1-phosphatidylinositol-3-phosphate 5-kinase: PIKFYVE.

Other genes on the map
* CALML4 (104128388): calmodulin-like protein 4 [K02183]
* 104134827: LOW QUALITY PROTEIN: calmodulin, striated muscle-like [K02183]
* 104135634: calmodulin-A isoform X1 [K02183]
* CALM1 (104135674): calmodulin [K02183]
* 118452301: calmodulin-like [K02183]
* PRKCA (104129413): protein kinase C alpha type [K02677; EC 2.7.11.13]
* ITPR1 (104132649): LOW QUALITY PROTEIN: inositol 1,4,5-trisphosphate receptor type 1 [K04958]
* ITPR2 (104135140): inositol 1,4,5-trisphosphate receptor type 2 [K04959]
* ITPR3 (104125774): LOW QUALITY PROTEIN: inositol 1,4,5-trisphosphate receptor type 3 [K04960]
* BPNT2 (104127551): inositol monophosphatase 3 [K15759; EC 3.1.3.7]
* PRKCB (104134542): protein kinase C beta type [K19662; EC 2.7.11.13]
